# Glutathione metabolism - Naegleria gruberi
KEGG pathway ngr00480
Organism: Naegleria gruberi (Eukaryotes > Protists > Heterolobosea > Tetramitia)
Derived from the reference map by orthology, which does not show that the pathway is active here.
Class: Metabolism > Metabolism of other amino acids

[Glutathione biosynthesis, glutamate => glutathione (module M00118, partly present)]
Step 1: L-Glutamate => gamma-L-Glutamyl-L-cysteine. ATP + L-Glutamate + L-Cysteine <=> ADP + Orthophosphate + gamma-L-Glutamyl-L-cysteine (R00894, EC 6.3.2.2). Catalysed by glutamate---cysteine ligase catalytic subunit: NAEGRDRAFT_79090.
Step 2: gamma-L-Glutamyl-L-cysteine => Glutathione. ATP + gamma-L-Glutamyl-L-cysteine + Glycine <=> ADP + Orthophosphate + Glutathione (R00497, EC 6.3.2.3). Catalysed by glutathione synthase: NAEGRDRAFT_77369.

[Further reactions]
  5-Oxoproline => L-Glutamate. ATP + 5-Oxoproline + 2 H2O <=> ADP + Orthophosphate + L-Glutamate (R00251, EC 3.5.2.9). Catalysed by 5-oxoprolinase (ATP-hydrolysing): NAEGRDRAFT_82976.
  Glutathione => Glutathione disulfide. Hydrogen peroxide + 2 Glutathione <=> Glutathione disulfide + 2 H2O (R00274, EC 1.11.1.9). Catalysed by glutathione peroxidase: NAEGRDRAFT_30206, NAEGRDRAFT_31801, NAEGRDRAFT_35731, NAEGRDRAFT_44697, NAEGRDRAFT_55902.
  Glutathione => Cys-Gly + L-Glutamate. Glutathione + H2O <=> Cys-Gly + L-Glutamate (R00494, EC 3.4.19.13). Catalysed by gamma-glutamyltranspeptidase / glutathione hydrolase / leukotriene-C4 hydrolase: NAEGRDRAFT_55817, NAEGRDRAFT_78632.
  Cys-Gly => Glycine + L-Cysteine. Cys-Gly + H2O <=> L-Cysteine + Glycine (R00899, EC 3.4.11.1). Catalysed by cytosol aminopeptidase: NAEGRDRAFT_78195, NAEGRDRAFT_82309.
  Glutathione + L-Amino acid => (5-L-Glutamyl)-L-amino acid + Cys-Gly. Glutathione + L-Amino acid <=> Cys-Gly + (5-L-Glutamyl)-L-amino acid (R01262, EC 2.3.2.2). Catalysed by gamma-glutamyltranspeptidase / glutathione hydrolase / leukotriene-C4 hydrolase: NAEGRDRAFT_55817, NAEGRDRAFT_78632.
  RX + Glutathione => R-S-Glutathione. RX + Glutathione <=> Halide + R-S-Glutathione (R03522, EC 2.5.1.18). Catalysed by glutathione S-transferase: NAEGRDRAFT_30189, NAEGRDRAFT_32614, NAEGRDRAFT_44250, NAEGRDRAFT_44705, NAEGRDRAFT_44841, NAEGRDRAFT_55912, NAEGRDRAFT_56163, NAEGRDRAFT_58030, NAEGRDRAFT_60266, NAEGRDRAFT_61724, NAEGRDRAFT_70848, NAEGRDRAFT_71316, NAEGRDRAFT_72682, NAEGRDRAFT_74953, NAEGRDRAFT_77037; prostaglandin-H2 D-isomerase / glutathione transferase: NAEGRDRAFT_46583, NAEGRDRAFT_56360, NAEGRDRAFT_75317, NAEGRDRAFT_81003, NAEGRDRAFT_81941, FM173 (NAEGRDRAFT_82475).
  R-S-Glutathione => R-S-Cysteinylglycine + L-Glutamate. R-S-Glutathione + H2O <=> R-S-Cysteinylglycine + L-Glutamate (R03916, EC 2.3.2.2). Catalysed by gamma-glutamyltranspeptidase / glutathione hydrolase / leukotriene-C4 hydrolase: NAEGRDRAFT_55817, NAEGRDRAFT_78632.
  R-S-Cysteinylglycine => S-Substituted L-cysteine + Glycine. R-S-Cysteinylglycine + H2O <=> S-Substituted L-cysteine + Glycine (R04951, EC 3.4.11.1). Catalysed by cytosol aminopeptidase: NAEGRDRAFT_78195, NAEGRDRAFT_82309.
  Glutathione <=> Cys-Gly + 5-Oxoproline (R11861, EC 4.3.2.7). Catalysed by glutathione-specific gamma-glutamylcyclotransferase: NAEGRDRAFT_56280, NAEGRDRAFT_63268.
  Tryparedoxin => Tryparedoxin disulfide. 2'-Deoxyribonucleoside diphosphate + Tryparedoxin disulfide + H2O <=> Ribonucleoside diphosphate + Tryparedoxin (R08363, EC 1.17.4.1). Catalysed by ribonucleoside-diphosphate reductase subunit M2: NAEGRDRAFT_32493, NAEGRDRAFT_56348.
  Trypanothione => Trypanothione disulfide. 2'-Deoxyribonucleoside diphosphate + Trypanothione disulfide + H2O <=> Ribonucleoside diphosphate + Trypanothione (R08364, EC 1.17.4.1). Catalysed by ribonucleoside-diphosphate reductase subunit M2: NAEGRDRAFT_32493, NAEGRDRAFT_56348.
  NADP+ => NADPH. Isocitrate + NADP+ <=> 2-Oxoglutarate + CO2 + NADPH + H+ (R00267, EC 1.1.1.42). Catalysed by isocitrate dehydrogenase: NAEGRDRAFT_82731.
  NADP+ => NADPH. 6-Phospho-D-gluconate + NADP+ <=> D-Ribulose 5-phosphate + CO2 + NADPH + H+ (R01528, EC 1.1.1.44). Catalysed by 6-phosphogluconate dehydrogenase: NAEGRDRAFT_77240.
  NADP+ => NADPH. beta-D-Glucose 6-phosphate + NADP+ <=> D-Glucono-1,5-lactone 6-phosphate + NADPH + H+ (R02736, EC 1.1.1.363, 1.1.1.49). Catalysed by glucose-6-phosphate 1-dehydrogenase: NAEGRDRAFT_78375.
  L-Ornithine => Putrescine. L-Ornithine <=> Putrescine + CO2 (R00670, EC 4.1.1.17). Catalysed by ornithine decarboxylase: NAEGRDRAFT_30077, NAEGRDRAFT_79334, NAEGRDRAFT_80669.
  Putrescine => Spermidine. S-Adenosylmethioninamine + Putrescine <=> 5'-Methylthioadenosine + Spermidine (R01920, EC 2.5.1.16). Catalysed by spermidine synthase: NAEGRDRAFT_34946, NAEGRDRAFT_55563.
  Cadaverine => Aminopropylcadaverine. S-Adenosylmethioninamine + Cadaverine <=> 5'-Methylthioadenosine + Aminopropylcadaverine (R08359, EC 2.5.1.16). Catalysed by spermidine synthase: NAEGRDRAFT_34946, NAEGRDRAFT_55563.
